Organism: Fusarium globosum. Proteins placed by automatic annotation (unreviewed entries).

Sub-pathway: L-histidine from 5-phospho-alpha-D-ribose 1-diphosphate
Step 1 of 9: ATP phosphoribosyltransferase (EC 2.4.2.17). Genes: FGLOB1_11909 (A0A8H5XS64)
  1-(5-phospho-beta-D-ribosyl)-ATP + diphosphate = 5-phospho-alpha-D-ribose 1-diphosphate + ATP [RHEA:18473]
Step 3 of 9: phosphoribosyl-AMP cyclohydrolase (EC 3.5.4.19); phosphoribosyl-ATP diphosphatase (EC 3.6.1.31); histidinol dehydrogenase (EC 1.1.1.23). Genes: FGLOB1_9788 (A0A8H5XY66)
  1-(5-phospho-beta-D-ribosyl)-5'-AMP + H2O = 1-(5-phospho-beta-D-ribosyl)-5-[(5-phospho-beta-D-ribosylamino)methylideneamino]imidazole-4-carboxamide [RHEA:20049]
  1-(5-phospho-beta-D-ribosyl)-ATP + H2O = 1-(5-phospho-beta-D-ribosyl)-5'-AMP + diphosphate + H(+) [RHEA:22828]
  L-histidinol + 2 NAD(+) + H2O = L-histidine + 2 NADH + 3 H(+) [RHEA:20641]
Step 4 of 9: 1-(5-phosphoribosyl)-5-[(5-phosphoribosylamino)methylideneamino]imidazole-4-carboxamide isomerase (EC 5.3.1.16). Genes: FGLOB1_5369 (A0A8H6DCZ6)
  1-(5-phospho-beta-D-ribosyl)-5-[(5-phospho-beta-D-ribosylamino)methylideneamino]imidazole-4-carboxamide = 5-[(5-phospho-1-deoxy-D-ribulos-1-ylimino)methylamino]-1-(5-phospho-beta-D-ribosyl)imidazole-4-carboxamide [RHEA:15469]
Step 5 of 9: imidazole glycerol-phosphate synthase (EC 4.3.2.10); glutaminase (EC 3.5.1.2). Genes: FGLOB1_4367 (A0A8H5YID3)
  5-[(5-phospho-1-deoxy-D-ribulos-1-ylimino)methylamino]-1-(5-phospho-beta-D-ribosyl)imidazole-4-carboxamide + L-glutamine = D-erythro-1-(imidazol-4-yl)glycerol 3-phosphate + 5-amino-1-(5-phospho-beta-D-ribosyl)imidazole-4-carboxamide + L-glutamate + H(+) [RHEA:24793]
  L-glutamine + H2O = L-glutamate + NH4(+) [RHEA:15889]
Step 6 of 9: imidazoleglycerol-phosphate dehydratase (EC 4.2.1.19). Genes: FGLOB1_8933 (A0A8H5Y0W1)
  D-erythro-1-(imidazol-4-yl)glycerol 3-phosphate = 3-(imidazol-4-yl)-2-oxopropyl phosphate + H2O [RHEA:11040]
Step 8 of 9: histidinol-phosphatase (EC 3.1.3.15). Genes: FGLOB1_1853 (A0A8H5YSJ2)
  L-histidinol phosphate + H2O = L-histidinol + phosphate [RHEA:14465]
Step 9 of 9: histidinol dehydrogenase (EC 1.1.1.23). Genes: FGLOB1_5064 (A0A8H5YH33)
  L-histidinol + 2 NAD(+) + H2O = L-histidine + 2 NADH + 3 H(+) [RHEA:20641]

Pathway: L-histidine biosynthesis (amino-acid biosynthesis) in Fusarium globosum.
